Pyridoxal 5'-phosphate salvage in Arachnia propionica

Class: Cofactor metabolism. Proteins placed by automatic annotation (unreviewed entries).

Sub-pathway: pyridoxal 5'-phosphate from pyridoxine 5'-phosphate
Step 1 of 1: pyridoxal 5'-phosphate synthase (EC 1.4.3.5). Genes: pdxH (NCTC12967_00942, A0A3S4W654)
  pyridoxine 5'-phosphate + O2 = pyridoxal 5'-phosphate + H2O2 [RHEA:15149]
  pyridoxamine 5'-phosphate + O2 + H2O = pyridoxal 5'-phosphate + H2O2 + NH4(+) [RHEA:15817]
